Selenocysteinyl-tRNA(Sec) biosynthesis in Xenorhabdus vietnamensis

Class: Aminoacyl-tRNA biosynthesis. Proteins placed by automatic annotation (unreviewed entries).

Sub-pathway: L-seryl-tRNA(Sec) from L-serine and tRNA(Sec)
Step 1 of 1: serine--tRNA ligase (EC 6.1.1.11). Genes: serS (Xvie_01818, A0A1Y2SCC7)
  tRNA(Sec) + L-serine + ATP = L-seryl-tRNA(Sec) + AMP + diphosphate + H(+) [RHEA:42580]
  tRNA(Ser) + L-serine + ATP = L-seryl-tRNA(Ser) + AMP + diphosphate + H(+) [RHEA:12292]

Sub-pathway: selenocysteinyl-tRNA(Sec) from L-seryl-tRNA(Sec) (bacterial route)
Step 1 of 1: L-seryl-tRNA(Sec) selenium transferase (EC 2.9.1.1). Genes: selA (Xvie_02846, A0A1Y2S9M1)
  L-seryl-tRNA(Sec) + selenophosphate + H(+) = L-selenocysteinyl-tRNA(Sec) + phosphate [RHEA:22728]
